# Chromatin organisation > histone chaperone activities > histone chaperone (ASF1)

Organism: Vaccinium macrocarpon
Source: MapMan bin assignment (PLAZA 5.0)

Genes assigned to this bin (1):
- vmacro05489

Identifier: 12.2.4
Parent bin: Chromatin organisation > histone chaperone activities
